A KEGG organism pathway
Organism: Sphaerospermopsis kisseleviana (Prokaryotes > Bacteria > Cyanobacteriota > Sphaerospermopsis)
The steps and any description are KEGG's general ones. This genome's genes are matched to them by orthology.
Only part of this genome's gene assignments is listed here.

Reactions
Indole-3-acetaldehyde => Indole-3-acetate. Indole-3-acetaldehyde + NAD+ + H2O <=> Indole-3-acetate + NADH + H+ (R02678, EC 1.2.1.3). Catalysed by aldehyde dehydrogenase (NAD+): NIES73_13440, NIES73_28930.
(Indol-3-yl)acetamide => Indole-3-acetate. (Indol-3-yl)acetamide + H2O <=> Indole-3-acetate + Ammonia (R03096, EC 3.5.1.4). Catalysed by amidase: NIES73_30270.
2-Oxoadipate => Glutaryl-CoA. 2-Oxoadipate + CoA + NAD+ <=> Glutaryl-CoA + CO2 + NADH + H+ (R01933, EC 1.2.1.-). Catalysed by dihydrolipoyl dehydrogenase: NIES73_09830.
5-Hydroxyindoleacetaldehyde => 5-Hydroxyindoleacetate. 5-Hydroxyindoleacetaldehyde + NAD+ + H2O <=> 5-Hydroxyindoleacetate + H+ + NADH (R04903, EC 1.2.1.3). Catalysed by aldehyde dehydrogenase (NAD+): NIES73_13440, NIES73_28930.

This pathway is Tryptophan metabolism - Sphaerospermopsis kisseleviana.
KEGG pathway skv00380
Class: Metabolism > Amino acid metabolism
